Heme A biosynthesis in Salinicoccus cyprini

Class: Porphyrin-containing compound metabolism. Proteins placed by automatic annotation (unreviewed entries).

Sub-pathway: heme A from heme O
Step 1 of 1: heme a synthase (EC 1.17.99.9). Genes: ctaA (FO441_02100, A0A558AXV1)
  Fe(II)-heme o + 2 A + H2O = Fe(II)-heme a + 2 AH2 [RHEA:63388]
